Prostaglandin biosynthesis in Capra hircus
Subsystem of 9925 (GEMsforTrophicLevels), a genome-scale metabolic model of Capra hircus. It holds 66 reactions and 47 genes.

1. Prostaglandin-Endoperoxide Synthase (HMR_1305), EC 1.14.99.1
   arachidonate + 2 O2 → prostaglandin G2  (endoplasmic reticulum)
   Genes: PTGS1 or PTGS2
   Evidence: PMID 4521806, 4776443

2. Prostaglandin-Endoperoxide Synthase (HMR_1307), EC 1.14.99.1
   2 H+ + prostaglandin G2 → H2O + prostaglandin H2  (endoplasmic reticulum)
   Genes: PTGS1 or PTGS2
   Evidence: PMID 4514999

3. HMR_1308, EC 5.3.99.4
   prostaglandin H2 → prostaglandin I2  (endoplasmic reticulum)
   Genes: PTGIS
   Evidence: PMID 15115769

4. HMR_1310
   6-oxo-prostaglandin F1alpha ⇌ H2O + prostaglandin I2  (endoplasmic reticulum)
   Evidence: PMID 10534257

5. HMR_1313, EC 5.3.99.5
   prostaglandin H2 → thromboxane A2  (endoplasmic reticulum)
   Genes: TBXAS1
   Evidence: PMID 7925341, 11465543

6. HMR 1315 (HMR_1315)
   H2O + thromboxane A2 ⇌ thromboxane B2  (endoplasmic reticulum)

7. NAD Dependent 11-Hydroxythromboxane B2 Dehydrogenase (HMR_1317)
   11-dehydro-thromboxane B2 + H+ + NADH ⇌ NAD+ + thromboxane B2  (cytosol)

8. HMR_1319
   6-oxo-prostaglandin E1 + H+ + NADH ⇌ 6-oxo-prostaglandin F1alpha + NAD+  (cytosol)

9. HMR 1318 (HMR_1318)
   6-oxo-prostaglandin F1alpha ⇌ H2O + prostaglandin I2  (cytosol)

10. HMR_1320
   6-oxo-prostaglandin F1alpha + 2 H+ + 2 NADH ⇌ H2O + 2 NAD+ + prostaglandin F1alpha  (cytosol)

11. HMR 1321 (HMR_1321), EC 4.2.1.-
   H2O + prostaglandin A2 ⇌ prostaglandin E2  (cytosol)
   Genes: SCARF2 or RPP14
   Evidence: PMID 10200320, 234423

12. HMR_1324
   H2O + prostaglandin B2 ⇌ prostaglandin E2  (cytosol)
   Evidence: PMID 11447235

13. HMR_1341, EC 3.1.-.-
   H2O + prostaglandin-PGE2-glyceryl ester ⇌ glycerol + H+ + prostaglandin E2  (cytosol)
   Evidence: PMID 11447235

14. HMR_1342, EC 3.1.-.-
   H2O + prostaglandin-PGE2-1-glyceryl ester ⇌ glycerol + H+ + prostaglandin E2  (cytosol)
   Evidence: PMID 11447235

15. HMR_1343, EC 3.1.-.-
   H2O + prostaglandin-PGE2-3-glyceryl ester ⇌ glycerol + H+ + prostaglandin E2  (cytosol)
   Evidence: PMID 11447235

16. HMR_1347, EC 3.5.1.99
   2-arachidonoylglycerol + H2O ⇌ arachidonate + glycerol + H+  (cytosol)
   Genes: FAAH
   Evidence: PMID 12023533, 11585048

17. HMR_1346, EC 3.5.1.99
   arachidonate + ethanolamine → anandamide + H2O  (cytosol)
   Genes: FAAH
   Evidence: PMID 11585048, 12023533, 12060782

18. HMR_1355
   arachidonate + O2 → 8-peroxy-(5Z,9E,11Z,14Z)-eicosatetraenoate + H+  (cytosol)
   Evidence: PMID 2123555

19. HMR_1356
   8-peroxy-(5Z,9E,11Z,14Z)-eicosatetraenoate + ascorbate + O2 → 5,9-cyclo-6,8-cycloperoxy-12-hydroperoxy-(10E,14Z)-eicosadienoate + monodehydroascorbate  (cytosol)
   Evidence: PMID 2123555

20. HMR_1357
   5,9-cyclo-6,8-cycloperoxy-12-hydroperoxy-(10E,14Z)-eicosadienoate + 2 ascorbate → 5,9-cyclo-6,8,12-trihydroxy-(10E,14Z)-eicosadienoic acid + 2 dehydroascorbic acid + H2O  (cytosol)
   Evidence: PMID 2123555

21. HMR_1358
   arachidonate + O2- → 9-peroxy-(5Z,7E,11Z,14Z)-eicosatetraenoate + H+  (cytosol)
   Evidence: PMID 2123555

22. HMR_1359
   9-peroxy-(5Z,7E,11Z,14Z)-eicosatetraenoate + ascorbate + O2 → 9,11-cycloperoxy-5-hydroperoxy-(6E,14Z)-eicosadienoate + monodehydroascorbate  (cytosol)
   Evidence: PMID 2123555

23. HMR_1360
   9,11-cycloperoxy-5-hydroperoxy-(6E,14Z)-eicosadienoate + 2 ascorbate → 5,9,11-trihydroxyprosta-(6E,14Z)-dien-1-oate + 2 dehydroascorbic acid + H2O  (cytosol)
   Evidence: PMID 2123555

24. HMR_1361
   arachidonate + O2- → 11-peroxy-(5Z,8Z,12E,14Z)-eicosatetraenoate + H+  (cytosol)
   Evidence: PMID 2123555

25. HMR_1362
   11-peroxy-(5Z,8Z,12E,14Z)-eicosatetraenoate + ascorbate + O2 → 9,11-cycloperoxy-15-hydroperoxy-(5Z,13E)-eicosadienoate + monodehydroascorbate  (cytosol)
   Evidence: PMID 2123555

26. HMR_1363
   9,11,15-trihydroxyprosta-(5Z,13E)-dien-1-oate + H2O ⇌ 9,11-cycloperoxy-15-hydroperoxy-(5Z,13E)-eicosadienoate + 4 H+  (cytosol)
   Evidence: PMID 2123555

27. HMR_1364
   arachidonate + O2- → 12-peroxy-(5Z,8Z,10E,14Z)-eicosatetraenoate + H+  (cytosol)
   Evidence: PMID 2123555

28. HMR_1365
   12-peroxy-(5Z,8Z,10E,14Z)-eicosatetraenoate + ascorbate + O2 → 11,15-cyclo-12,14-cycloperoxy-8-hydroperoxy-(5Z,9E)-eicosadienoate + monodehydroascorbate  (cytosol)
   Evidence: PMID 2123555

29. HMR_1366
   11,15-cyclo-12,14-cycloperoxy-8-hydroperoxy-(5Z,9E)-eicosadienoate + 4 H+ ⇌ 11,15-cyclo-8,12,14-trihydroxy-(5Z,9E)-eicosadienoic acid + H2O  (cytosol)
   Evidence: PMID 2123555

30. HMR_1322, EC 5.3.-.-
   prostaglandin A2 ⇌ prostaglandin C2  (cytosol)
   Evidence: PMID 234423

31. HMR_1323, EC 5.3.3.9
   prostaglandin B2 ⇌ prostaglandin C2  (cytosol)
   Evidence: PMID 234423

32. HMR_1328
   15-keto-prostaglandin F2alpha + H+ + NADH ⇌ NAD+ + prostaglandin F2alpha  (cytosol)

33. HMR_1327, EC 1.1.1.184, 1.1.1.189
   NADP+ + prostaglandin F2alpha → H+ + NADPH + prostaglandin E2  (cytosol)
   Genes: LOC108633281 or LOC102172669 or LOC102178311 or ENSCHIG00000019223 or CBR3 or LOC102169480

34. HMR_1333
   H2O + prostaglandin J2 ⇌ prostaglandin D2  (endoplasmic reticulum)
   Evidence: PMID 9755286, 10200320, 11786541, 8521498

35. HMR_1335
   delta-12-prostaglandin J2 + H2O ⇌ prostaglandin D2  (endoplasmic reticulum)
   Evidence: PMID 9755286

36. HMR_1334
   15-deoxy-PGD2 + H2O ⇌ prostaglandin D2  (cytosol)
   Evidence: PMID 8521498, 11786541

37. HMR 1332 (HMR_1332)
   H2O + prostaglandin J2 ⇌ prostaglandin D2  (cytosol)
   Evidence: PMID 9755286, 10200320, 11786541, 8521498

38. HMR_1336
   15-dehydro-prostaglandin D2 + H+ + NADPH ⇌ NADP+ + prostaglandin D2  (cytosol)

39. HMR_1338
   15-deoxy-delta-12,14-PGD2 + H2O ⇌ prostaglandin D2  (cytosol)

40. HMR_1383
   9-deoxy-delta12-PGD2 + H2O ⇌ 2 H+ + prostaglandin D2  (cytosol)
   Evidence: PMID 9755286

41. HMR_1337
   13,14-dihydro-15-keto-PGD2 ⇌ 15-dehydro-prostaglandin D2 + 2 H+  (cytosol)

42. HMR_1339, EC 5.3.99.5
   12(S)-HHT + H+ + malonic-dialdehyde ⇌ prostaglandin H2  (cytosol)
   Genes: TBXAS1
   Evidence: PMID 6812567, 6440597, 11097184

43. HMR_1312, EC 5.3.99.3
   prostaglandin H2 → prostaglandin E2  (cytosol)
   Genes: PTGES or PTGES2
   Evidence: PMID 10922363

44. HMR_1330, EC 5.3.99.2
   prostaglandin H2 → prostaglandin D2  (cytosol)
   Genes: LOC106502686 or HPGDS

45. HMR_1344, EC 1.1.1.141
   15-oxo-prostaglandin E2-glyceryl ester + H+ + NADPH ⇌ NADP+ + prostaglandin-PGE2-glyceryl ester  (cytosol)
   Genes: HPGD

46. HMR_1345
   H2O + prostaglandin-PGB2-glyceryl ester ⇌ prostaglandin-PGE2-glyceryl ester  (cytosol)
   Evidence: PMID 11447235

47. HMR_1352, EC 3.1.3.4
   1-lyso-2-arachidonoyl-phosphatidate + H2O ⇌ 2-arachidonoylglycerol + Pi  (cytosol)
   Genes: PLPPR2 or PLPPR3 or PLPPR4 or LPIN2 or LPIN3 or PLPP4 or PLPP5 or ENSCHIG00000016507 or LPIN1 or PLPP1 or PLPP3 or PLPP2
   Evidence: PMID 11641243

48. HMR_1350, EC 1.14.99.1
   2-arachidonoylglycerol + O2 → 12-hydroperoxyeicosatetraenoate-glyceryl-ester  (cytosol)
   Genes: PTGS1 or PTGS2
   Evidence: PMID 12244105

49. HMR_1370, EC 2.5.1.18
   GSH + prostaglandin A2 ⇌ S-(PGA2)-glutathione  (cytosol)
   Genes: GSTO2 or GSTM3 or LOC102190481 or LOC102190016 or MGST3 or LOC102185621 or MGST2 or MGST1 or LOC102175171 or LOC102189370 or GSTK1 or HPGDS or LOC102189813 or GSTZ1 or PTGES or LOC108633298 or LOC100861222
   Evidence: PMID 9755286

50. HMR_1374
   15-deoxy-delta-12,14-PGJ2 + H2O ⇌ delta-12-prostaglandin J2  (cytosol)

51. HMR 1373 (HMR_1373)
   delta-12-prostaglandin J2 ⇌ prostaglandin J2  (cytosol)

52. HMR_1367, EC 1.1.1.188, 2.5.1.18
   GSH + prostaglandin J2 ⇌ S-(PGJ2)-glutathione  (cytosol)
   Genes: GSTO2 or GSTM3 or LOC102190481 or LOC102190016 or MGST3 or LOC102185621 or MGST2 or MGST1 or LOC102175171 or LOC102189370 or GSTK1 or HPGDS or LOC102189813 or GSTZ1 or PTGES or LOC108633298 or LOC100861222
   Evidence: PMID 9755286

53. HMR_1375
   15-deoxy-prostaglandin J2 + H2O ⇌ prostaglandin J2  (cytosol)
   Evidence: PMID 10200320, 8521498, 11786541

54. HMR_1376
   15-deoxy-prostaglandin J2 + H2O ⇌ delta-12-prostaglandin J2  (cytosol)
   Evidence: PMID 11786541, 8521498

55. HMR_1379, EC 2.5.1.18
   delta-12-prostaglandin J2 + GSH ⇌ S-(9-deoxy-delta9,12-PGD2)-glutathione  (cytosol)
   Genes: GSTO2 or GSTM3 or LOC102190481 or LOC102190016 or MGST3 or LOC102185621 or MGST2 or MGST1 or LOC102175171 or LOC102189370 or GSTK1 or HPGDS or LOC102189813 or GSTZ1 or PTGES or LOC108633298 or LOC100861222
   Evidence: PMID 9755286

56. HMR_1384, EC 2.5.1.18
   9-deoxy-delta12-PGD2 + GSH ⇌ S-(9-deoxy-delta12-PGD2)-glutathione  (cytosol)
   Genes: GSTO2 or GSTM3 or LOC102190481 or LOC102190016 or MGST3 or LOC102185621 or MGST2 or MGST1 or LOC102175171 or LOC102189370 or GSTK1 or HPGDS or LOC102189813 or GSTZ1 or PTGES or LOC108633298 or LOC100861222
   Evidence: PMID 9755286

57. Arachidonate 15-Lipoxygenase (HMR_1388), EC 1.13.11.33
   dihomo-gamma-linolenate + O2 → 15-HpETrE  (cytosol)
   Genes: LOC102169702 or LOC102179132

58. HMR_1389
   15(S)-HETrE + H2O ⇌ 15-HpETrE + 2 H+  (cytosol)
   Evidence: PMID 10617998, 1329675

59. Prostaglandin-Endoperoxide Synthase (HMR_1390), EC 1.14.99.1
   dihomo-gamma-linolenate + 2 O2 → prostaglandin G1  (cytosol)
   Genes: PTGS1 or PTGS2
   Evidence: PMID 9115911, 9732298

60. HMR_1391, EC 1.14.99.1
   dihomo-gamma-linolenate + 2 O2 → prostaglandin G1  (endoplasmic reticulum)
   Genes: PTGS1 or PTGS2
   Evidence: PMID 9115911, 9732298

61. HMR_1393, EC 1.14.99.1
   2 H+ + prostaglandin G1 ⇌ H2O + prostaglandin H1  (endoplasmic reticulum)
   Genes: PTGS1 or PTGS2

62. HMR_1395, EC 4.2.1.-
   H2O + prostaglandin A1 ⇌ prostaglandin E1  (cytosol)
   Genes: SCARF2 or RPP14
   Evidence: PMID 234423

63. HMR_1394, EC 5.3.99.3
   prostaglandin E1 ⇌ prostaglandin H1  (cytosol)
   Genes: PTGES or PTGES2
   Evidence: PMID 9732298, 9115911

64. HMR_1398, EC 2.5.1.18
   GSH + prostaglandin A1 ⇌ S-(PGA1)-glutathione  (cytosol)
   Genes: GSTO2 or GSTM3 or LOC102190481 or LOC102190016 or MGST3 or LOC102185621 or MGST2 or MGST1 or LOC102175171 or LOC102189370 or GSTK1 or HPGDS or LOC102189813 or GSTZ1 or PTGES or LOC108633298 or LOC100861222
   Evidence: PMID 9755286

65. HMR_1401, EC 5.3.3.9
   prostaglandin A1 ⇌ prostaglandin C1  (cytosol)
   Evidence: PMID 234423

66. HMR_1402, EC 5.3.3.9
   prostaglandin B1 ⇌ prostaglandin C1  (cytosol)
   Evidence: PMID 234423

Genes: PTGS1, PTGS2, PTGIS, PTGES, PTGES2, TBXAS1, SCARF2, RPP14, LOC108633281, LOC102172669, LOC102178311, ENSCHIG00000019223, CBR3, LOC102169480, LOC106502686, HPGDS, HPGD, FAAH, PLPPR2, PLPPR3, PLPPR4, LPIN2, LPIN3, PLPP4, PLPP5, ENSCHIG00000016507, LPIN1, PLPP1, PLPP3, PLPP2, GSTO2, GSTM3, LOC102190481, LOC102190016, MGST3, LOC102185621, MGST2, MGST1, LOC102175171, LOC102189370, GSTK1, LOC102189813, GSTZ1, LOC108633298, LOC100861222, LOC102169702, LOC102179132